Lanosterol biosynthesis in Monilinia fructicola

Class: Terpene metabolism. Proteins placed by automatic annotation (unreviewed entries).

Sub-pathway: lanosterol from farnesyl diphosphate
Step 1 of 3: squalene synthase (EC 2.5.1.21). Genes: EYC84_002412 (A0A5M9JKP9)
  2 (2E,6E)-farnesyl diphosphate + NADH + H(+) = squalene + 2 diphosphate + NAD(+) [RHEA:32299]
  2 (2E,6E)-farnesyl diphosphate + NADPH + H(+) = squalene + 2 diphosphate + NADP(+) [RHEA:32295]
Step 2 of 3: squalene monooxygenase (EC 1.14.14.17). Genes: EYC84_006141 (A0A5M9K585)
  squalene + reduced [NADPH--hemoprotein reductase] + O2 = (S)-2,3-epoxysqualene + oxidized [NADPH--hemoprotein reductase] + H2O + H(+) [RHEA:25282]
